MapMan bin: Photosynthesis > photophosphorylation > chlororespiration > NADH dehydrogenase-like (NDH) complex > subcomplex A > component NdhM
Species: Pisum sativum
Database: MapMan bin assignment (PLAZA 5.0)
Identifier: 1.1.8.1.2.6
Parent bin: Photosynthesis > photophosphorylation > chlororespiration > NADH dehydrogenase-like (NDH) complex > subcomplex A

Genes assigned to this bin (1):
- Psat5g084400
